Pathway: Fructose and mannose metabolism - Sulfuriroseicoccus oceanibius
KEGG pathway soa00051
Organism: Sulfuriroseicoccus oceanibius (Prokaryotes > Bacteria > Verrucomicrobiota > Sulfuriroseicoccus)
Genes are placed on KEGG's reference pathway by orthology. The organism may not use every step.
Class: Metabolism > Carbohydrate metabolism

[GDP-Man biosynthesis, Fru-6P => GDP-Man (module M01000, partly present)]
(1) D-Fructose 6-phosphate <=> D-Mannose 6-phosphate. D-Mannose 6-phosphate <=> D-Fructose 6-phosphate (R00772, EC 5.3.1.8). Catalysed by mannose-6-phosphate isomerase: G3M56_007990.
(2) D-Mannose 6-phosphate <=> D-Mannose 1-phosphate. Reaction R01818. No gene is listed for this step.
(3) D-Mannose 1-phosphate => GDP-mannose. GTP + D-Mannose 1-phosphate <=> Diphosphate + GDP-mannose (R00885, EC 2.7.7.13). Catalysed by mannose-1-phosphate guanylyltransferase: G3M56_001915; mannose-1-phosphate guanylyltransferase: G3M56_002250.

[Further reactions]
  D-Fructose => D-Fructose 6-phosphate. ATP + D-Fructose <=> ADP + D-Fructose 6-phosphate (R00760, EC 2.7.1.4). Catalysed by fructokinase: G3M56_005250.
  D-Fructose 6-phosphate => D-Fructose 1,6-bisphosphate. ATP + D-Fructose 6-phosphate <=> ADP + D-Fructose 1,6-bisphosphate (R00756, EC 2.7.1.11). Catalysed by 6-phosphofructokinase 1: G3M56_005235; ATP-dependent phosphofructokinase / diphosphate-dependent phosphofructokinase: G3M56_005805.
  D-Fructose 6-phosphate <=> D-Fructose 1,6-bisphosphate. Diphosphate + D-Fructose 6-phosphate <=> Orthophosphate + D-Fructose 1,6-bisphosphate (R00764, EC 2.7.1.90). Catalysed by ATP-dependent phosphofructokinase / diphosphate-dependent phosphofructokinase: G3M56_005805.
  D-Fructose 1,6-bisphosphate <=> D-Glyceraldehyde 3-phosphate. D-Fructose 1,6-bisphosphate <=> Glycerone phosphate + D-Glyceraldehyde 3-phosphate (R01068, EC 4.1.2.13). Catalysed by fructose-bisphosphate aldolase, class II: fbaA (G3M56_010960).
  D-Glyceraldehyde 3-phosphate <=> Glycerone phosphate (R01015, EC 5.3.1.1). Catalysed by triosephosphate isomerase (TIM): G3M56_010745.
  D-Fructose 1-phosphate <=> Glycerone phosphate + D-Glyceraldehyde (R02568, EC 4.1.2.13). Catalysed by fructose-bisphosphate aldolase, class II: fbaA.
  L-Rhamnulose => L-Rhamnulose 1-phosphate. ATP + L-Rhamnulose <=> ADP + L-Rhamnulose 1-phosphate (R03014, EC 2.7.1.5). Catalysed by rhamnulokinase: G3M56_011880.
  L-Fucose <=> L-Fuculose (R03163, EC 5.3.1.25, 5.3.1.3). Catalysed by L-fucose/D-arabinose isomerase: G3M56_011885.
  L-Fuculose 1-phosphate => (S)-Lactaldehyde + Glycerone phosphate. L-Fuculose 1-phosphate <=> Glycerone phosphate + (S)-Lactaldehyde (R02262, EC 4.1.2.17). Catalysed by L-fuculose-phosphate aldolase: G3M56_011825.
  alpha-L-Fucopyranose <=> beta-L-Fucopyranose (R10764, EC 5.1.3.29). Catalysed by L-fucose mutarotase: fucU (G3M56_012725).

[Compounds on the reference map, across all species]
D-Fructose 6-phosphate; D-Fructose; GDP-mannose; Glycerone phosphate; D-Glyceraldehyde 3-phosphate; D-Mannose; (S)-Lactate; L-Sorbose; alpha-D-Glucose; D-Mannose 6-phosphate; GDP-L-fucose; D-Fructose 1,6-bisphosphate; Mannitol; (S)-Lactaldehyde; Mannan; L-Rhamnose; D-Glyceraldehyde; D-Mannose 1-phosphate; D-Mannitol 1-phosphate; beta-D-Fructose 2,6-bisphosphate; D-Sorbitol; L-Rhamnulose; GDP-D-mannuronate; L-Fucose; D-Fructose 1-phosphate; Sorbitol 6-phosphate; L-Fuculose 1-phosphate; L-Rhamnulose 1-phosphate; GDP-4-dehydro-6-deoxy-D-mannose; Fructan; D-Allose; L-Fuconate; L-Fuculose; (Alginate)n; L-Rhamnonate; L-Rhamnofuranose; 1,4-beta-D-Mannan; Sorbose 1-phosphate; D-Allose 6-phosphate; GDP-6-deoxy-D-talose; L-Fucose 1-phosphate; L-Rhamnono-1,4-lactone; GDP-6-deoxy-D-mannose; beta-D-Fructose 2-phosphate; 2-Dehydro-3-deoxy-L-fuconate; 2-Dehydro-3-deoxy-L-rhamnonate; (beta-D-Mannuronate)n; Oligouronide with 4-deoxy-alpha-L-erythro-hex-4-enopyranuronosyl group; ADP-mannose; 2-(alpha-D-Mannosyl)-3-phosphoglycerate; 2-O-(alpha-D-Mannosyl)-D-glycerate; L-Fucono-1,5-lactone; D-Allulose 6-phosphate; 2,4-Diketo-3-deoxy-L-fuconate; beta-L-Fucopyranose

[Related pathways]
  Glycolysis / Gluconeogenesis; Galactose metabolism; Ascorbate and aldarate metabolism; Amino sugar and nucleotide sugar metabolism; Pyruvate metabolism
